LPS O-antigen biosynthesis in Halomonas nitroreducens

Class: Bacterial outer membrane biogenesis. Proteins placed by automatic annotation (unreviewed entries).

Member: dTDP-4-dehydrorhamnose reductase (EC 1.1.1.133). Genes: rfbD (EKG36_19635, A0A431UY62)
  dTDP-beta-L-rhamnose + NADP(+) = dTDP-4-dehydro-beta-L-rhamnose + NADPH + H(+) [RHEA:21796]
